RNA processing > RNA modification > pseudouridylation > tRNA pseudouridine synthase (Pus10)
Carpinus fangiana, MapMan bin assignment (PLAZA 5.0)

Identifier: 16.5.3.5
Parent bin: RNA processing > RNA modification > pseudouridylation

Genes assigned to this bin (1):
- Cfa014029
